Pathway: Pyruvate metabolism - Ancylobacter sp. TS-1
KEGG pathway anc00620
Organism: Ancylobacter sp. TS-1 (Prokaryotes > Bacteria > Alphaproteobacteria > Ancylobacter)
The steps and any description are KEGG's general ones. This genome's genes are matched to them by orthology.
Class: Metabolism > Carbohydrate metabolism

## Pyruvate oxidation, pyruvate => acetyl-CoA (module M00307, complete in this genome)
1. Pyruvate + Thiamin diphosphate => 2-(alpha-Hydroxyethyl)thiamine diphosphate. Pyruvate + Thiamin diphosphate <=> 2-(alpha-Hydroxyethyl)thiamine diphosphate + CO2 (R00014, EC 1.2.4.1). Catalysed by pyruvate dehydrogenase E1 component subunit alpha: pdhA (GBB76_04600); pyruvate dehydrogenase E1 component subunit beta: GBB76_04590; pyruvate dehydrogenase E1 component: GBB76_09905.
2. 2-(alpha-Hydroxyethyl)thiamine diphosphate + Enzyme N6-(lipoyl)lysine <=> [Dihydrolipoyllysine-residue acetyltransferase] S-acetyldihydrolipoyllysine + Thiamin diphosphate (R03270, EC 1.2.4.1). Catalysed by pyruvate dehydrogenase E1 component subunit alpha: pdhA; pyruvate dehydrogenase E1 component subunit beta: GBB76_04590; pyruvate dehydrogenase E1 component: GBB76_09905.
3. [Dihydrolipoyllysine-residue acetyltransferase] S-acetyldihydrolipoyllysine <=> Acetyl-CoA + Enzyme N6-(dihydrolipoyl)lysine. Acetyl-CoA + Enzyme N6-(dihydrolipoyl)lysine <=> CoA + [Dihydrolipoyllysine-residue acetyltransferase] S-acetyldihydrolipoyllysine (R02569, EC 2.3.1.12). Catalysed by pyruvate dehydrogenase E2 component (dihydrolipoyllysine-residue acetyltransferase): GBB76_04585.
* Alternative to steps 1-3: Pyruvate => Acetyl-CoA. Pyruvate + CoA + NAD+ <=> Acetyl-CoA + CO2 + NADH + H+ (R00209, EC 1.2.1.104). Catalysed by pyruvate dehydrogenase E1 component subunit alpha: pdhA; pyruvate dehydrogenase E1 component subunit beta: GBB76_04590; pyruvate dehydrogenase E1 component: GBB76_09905; dihydrolipoyl dehydrogenase: GBB76_10595, lpdA (GBB76_04580); pyruvate dehydrogenase E2 component (dihydrolipoyllysine-residue acetyltransferase): GBB76_04585.
4. Enzyme N6-(dihydrolipoyl)lysine <=> Enzyme N6-(lipoyl)lysine. Enzyme N6-(dihydrolipoyl)lysine + NAD+ <=> Enzyme N6-(lipoyl)lysine + NADH + H+ (R07618, EC 1.8.1.4). Catalysed by dihydrolipoyl dehydrogenase: GBB76_10595, lpdA.

## Phosphate acetyltransferase-acetate kinase pathway, acetyl-CoA => acetate (module M00579, complete in this genome)
1. Acetyl-CoA <=> Acetyl phosphate. Acetyl-CoA + Orthophosphate <=> CoA + Acetyl phosphate (R00230, EC 2.3.1.8). Catalysed by phosphate acetyltransferase: GBB76_05940.
2. Acetyl phosphate <=> Acetate. ATP + Acetate <=> ADP + Acetyl phosphate (R00315, EC 2.7.2.1). Catalysed by acetate kinase: GBB76_05945.

## CAM (Crassulacean acid metabolism), dark (module M00168, complete in this genome)
1. Phosphoenolpyruvate + CO2 => Oxaloacetate. Orthophosphate + Oxaloacetate <=> H2O + Phosphoenolpyruvate + CO2 (R00345, EC 4.1.1.31). Catalysed by phosphoenolpyruvate carboxylase: GBB76_06910.
2. Oxaloacetate <=> (S)-Malate. (S)-Malate + NAD+ <=> Oxaloacetate + NADH + H+ (R00342, EC 1.1.1.37). Catalysed by malate dehydrogenase: mdh (GBB76_10575).

## CAM (Crassulacean acid metabolism), light (module M00169, complete in this genome)
1. (S)-Malate <=> Pyruvate + CO2. (S)-Malate + NADP+ <=> Pyruvate + CO2 + NADPH + H+ (R00216, EC 1.1.1.40). Catalysed by malate dehydrogenase (oxaloacetate-decarboxylating)(NADP+): GBB76_02120, maeA (GBB76_03270).
2. Pyruvate <=> Phosphoenolpyruvate. ATP + Pyruvate + Orthophosphate <=> AMP + Phosphoenolpyruvate + Diphosphate (R00206, EC 2.7.9.1). Catalysed by pyruvate, orthophosphate dikinase: GBB76_13860.

## Further reactions
* Phosphoenolpyruvate => Pyruvate. ATP + Pyruvate <=> ADP + Phosphoenolpyruvate (R00200, EC 2.7.1.40). Catalysed by pyruvate kinase: GBB76_08405, pyk (GBB76_09735).
* Acetyl phosphate => Acetate. Acetyl phosphate + H2O <=> Acetate + Orthophosphate (R00317, EC 3.6.1.7). Catalysed by acylphosphatase: GBB76_02995.
* Acetate <=> Acetyl adenylate. ATP + Acetate <=> Diphosphate + Acetyl adenylate (R00316, EC 6.2.1.1). Catalysed by acetyl-CoA synthetase: acs (GBB76_08580).
* Acetyl adenylate <=> Acetyl-CoA. Acetyl adenylate + CoA <=> AMP + Acetyl-CoA (R00236, EC 6.2.1.1). Catalysed by acetyl-CoA synthetase: acs.
* Acetyl-CoA => Acetoacetyl-CoA. 2 Acetyl-CoA <=> CoA + Acetoacetyl-CoA (R00238, EC 2.3.1.9). Catalysed by acetyl-CoA C-acetyltransferase: GBB76_08260, GBB76_17860.
* Acetyl-CoA => (S)-Malate. (S)-Malate + CoA <=> Acetyl-CoA + H2O + Glyoxylate (R00472, EC 2.3.3.9). Catalysed by malate synthase: GBB76_00945.
* Pyruvate => Oxaloacetate. ATP + Pyruvate + HCO3- <=> ADP + Orthophosphate + Oxaloacetate (R00344, EC 6.4.1.1). Catalysed by pyruvate carboxylase: pyc (GBB76_09730).
* Pyruvate => Acetate. Pyruvate + Ubiquinone + H2O <=> Acetate + Ubiquinol + CO2 (R03145, EC 1.2.5.1). Catalysed by pyruvate dehydrogenase (quinone): poxB (GBB76_03260).
* Acetate <=> Acetyl-CoA. Succinyl-CoA + Acetate <=> Acetyl-CoA + Succinate (R10343, EC 2.8.3.18). Catalysed by succinyl-CoA:acetate CoA-transferase: GBB76_03530.
* Acetyl-CoA => Malonyl-CoA. ATP + Acetyl-CoA + HCO3- <=> ADP + Orthophosphate + Malonyl-CoA (R00742, EC 6.4.1.2). Catalysed by acetyl-CoA carboxylase, biotin carboxylase subunit: accC (GBB76_02180); acetyl-CoA carboxylase carboxyl transferase subunit alpha: GBB76_08490; acetyl-CoA carboxylase carboxyl transferase subunit beta: GBB76_13465; acetyl-CoA carboxylase biotin carboxyl carrier protein: GBB76_02185, GBB76_18370.
* Acetyl-CoA => alpha-Isopropylmalate. alpha-Isopropylmalate + CoA <=> Acetyl-CoA + 3-Methyl-2-oxobutanoic acid + H2O (R01213, EC 2.3.3.13). Catalysed by 2-isopropylmalate synthase: GBB76_06295.
* (R)-Lactate => Pyruvate. (R)-Lactate + 2 Ferricytochrome c <=> Pyruvate + 2 Ferrocytochrome c + 2 H+ (R00197, EC 1.1.2.4). Catalysed by D-lactate dehydrogenase (cytochrome): GBB76_09520.
* Oxaloacetate <=> Phosphoenolpyruvate. ATP + Oxaloacetate <=> ADP + Phosphoenolpyruvate + CO2 (R00341, EC 4.1.1.49). Catalysed by phosphoenolpyruvate carboxykinase (ATP): GBB76_14620.
* Phosphoenolpyruvate => Pyruvate. Nucleoside triphosphate + Pyruvate <=> NDP + Phosphoenolpyruvate (R02320, EC 2.7.1.40). Catalysed by pyruvate kinase: GBB76_08405, pyk.
* (S)-Malate <=> Fumarate. (S)-Malate <=> Fumarate + H2O (R01082, EC 4.2.1.2). Catalysed by fumarate hydratase, class II: fumC (GBB76_03275), fumC (GBB76_09415).
* (S)-Lactate => Pyruvate. (S)-Lactate + 2 Ferricytochrome c <=> Pyruvate + 2 Ferrocytochrome c + 2 H+ (R00196, EC 1.1.2.3). Catalysed by L-lactate dehydrogenase (cytochrome): GBB76_00445.
* (S)-Lactate <=> (R)-Lactate (R01450, EC 5.1.2.1). Catalysed by lactate racemase: larA (GBB76_11570).
* Acetaldehyde <=> Acetate. Acetaldehyde + NAD+ + H2O <=> Acetate + NADH + H+ (R00710, EC 1.2.1.3). Catalysed by aldehyde dehydrogenase (NAD+): GBB76_12580, GBB76_10230.
* Acetaldehyde <=> Acetate. Acetaldehyde + NADP+ + H2O <=> Acetate + NADPH + H+ (R00711, EC 1.2.1.-). Catalysed by aldehyde dehydrogenase: GBB76_06830.
* Ethanol <=> Acetaldehyde. Ethanol + NAD+ <=> Acetaldehyde + NADH + H+ (R00754, EC 1.1.1.1). Catalysed by S-(hydroxymethyl)glutathione dehydrogenase / alcohol dehydrogenase: GBB76_08010, GBB76_18285; alcohol dehydrogenase, propanol-preferring: GBB76_09845.
* (R)-S-Lactoylglutathione => (R)-Lactate. (R)-S-Lactoylglutathione + H2O <=> Glutathione + (R)-Lactate (R01736, EC 3.1.2.6). Catalysed by hydroxyacylglutathione hydrolase: gloB (GBB76_08235), GBB76_06375.
* (R)-Lactaldehyde <=> Methylglyoxal. (R)-Lactaldehyde + NAD+ <=> Methylglyoxal + NADH + H+ (R02527, EC 1.1.1.79). Catalysed by glyoxylate/hydroxypyruvate reductase: GBB76_10215.
* (R)-S-Lactoylglutathione <=> Methylglyoxal. (R)-S-Lactoylglutathione <=> Glutathione + Methylglyoxal (R02530, EC 4.4.1.5). Catalysed by lactoylglutathione lyase: gloA (GBB76_03485), GBB76_08315.
* Ethanol <=> Acetaldehyde. Ethanol + 2 Ferricytochrome cL <=> Acetaldehyde + 2 Ferrocytochrome cL + 2 H+ (R09127, EC 1.1.2.7). Catalysed by methanol dehydrogenase (cytochrome c) subunit 1: GBB76_11850; methanol dehydrogenase (cytochrome c) subunit 2: GBB76_11865.

## Modules complete in this genome
* Phosphate acetyltransferase-acetate kinase pathway, acetyl-CoA => acetate (M00579)
* CAM (Crassulacean acid metabolism), dark (M00168)
* Pyruvate oxidation, pyruvate => acetyl-CoA (M00307)
* CAM (Crassulacean acid metabolism), light (M00169)
